# Lipid metabolism > fatty acid biosynthesis > acetyl-CoA carboxylation > polymeric acetyl-CoA carboxylase complex > BC-BCCP-BADC subcomplex > regulatory subunit (BADC)

Organism: Carica papaya
Source: MapMan bin assignment (PLAZA 5.0)

Genes assigned to this bin (1):
- Cpa.g.sc336.10

Identifier: 5.1.3.2.3.3
Parent bin: Lipid metabolism > fatty acid biosynthesis > acetyl-CoA carboxylation > polymeric acetyl-CoA carboxylase complex > BC-BCCP-BADC subcomplex
